One subsystem of 16bestgem Chordaria linearis, a genome-scale metabolic model of Chordaria linearis: 5 reactions and 14 genes.

1. L-Tryptophan decarboxy-lyase
   L-tryptophan + H+ => tryptamine + CO2  (cytosol)
   Genes: (C_linearis_contig53_12326_1) or (C_linearis_contig43_10723_1) or (C_linearis_contig13_2225_1) or (C_linearis_contig5_11703_1)

2. nitrilase
   (indol-3-yl)acetonitrile + 2 H2O => (indol-3-yl)acetate + ammonium  (cytosol)
   Genes: (C_linearis_contig59_12916_1) or (C_linearis_contig76_15179_1)

3. Indole-3-acetamide amidohydrolase
   (indol-3-yl)acetamide + H2O => (indol-3-yl)acetate + ammonium  (cytosol)
   Genes: (C_linearis_contig61_13375_1) or (C_linearis_contig80_15918_1) or (C_linearis_contig8_15781_1)

4. L-Tryptophan:2-oxoglutarate aminotransferase
   L-tryptophan + 2-oxoglutarate <=> (indol-3-yl)pyruvate + L-glutamate  (cytosol)
   Genes: (C_linearis_contig64_13732_1) or (C_linearis_contig60_13254_1) or (C_linearis_contig53_12270_1) or (C_linearis_contig9_16485_1)

5. indole-3-pyruvate monooxygenase
   dioxygen + H+ + (indol-3-yl)pyruvate + NADPH => (indol-3-yl)acetate + CO2 + NADP+ + H2O  (cytosol)
   Genes: C_linearis_contig3_7855_1

Genes: C_linearis_contig53_12326_1, C_linearis_contig43_10723_1, C_linearis_contig13_2225_1, C_linearis_contig5_11703_1, C_linearis_contig59_12916_1, C_linearis_contig76_15179_1, C_linearis_contig3_7855_1, C_linearis_contig61_13375_1, C_linearis_contig80_15918_1, C_linearis_contig8_15781_1, C_linearis_contig64_13732_1, C_linearis_contig60_13254_1, C_linearis_contig53_12270_1, C_linearis_contig9_16485_1

Subsystem: indole-3-acetate biosynthesis II